Organism: Methylotenera mobilis JLW8. Proteins placed by automatic annotation (unreviewed entries).

Sub-pathway: UDP-alpha-D-glucuronate from UDP-alpha-D-glucose
Step 1 of 1: UDP-glucose 6-dehydrogenase (EC 1.1.1.22). Genes: Mmol_1785 (C6WXP0)
  UDP-alpha-D-glucose + 2 NAD(+) + H2O = UDP-alpha-D-glucuronate + 2 NADH + 3 H(+) [RHEA:23596]

Pathway: UDP-alpha-D-glucuronate biosynthesis (nucleotide-sugar biosynthesis) in Methylotenera mobilis JLW8.
